Organism: Actinokineospora alba. Proteins placed by automatic annotation (unreviewed entries).

Sub-pathway: pyridoxal 5'-phosphate from pyridoxine 5'-phosphate
Step 1 of 1: pyridoxal 5'-phosphate synthase (EC 1.4.3.5). Genes: pdxH (SAMN05192558_108343, A0A1H0S914)
  pyridoxine 5'-phosphate + O2 = pyridoxal 5'-phosphate + H2O2 [RHEA:15149]
  pyridoxamine 5'-phosphate + O2 + H2O = pyridoxal 5'-phosphate + H2O2 + NH4(+) [RHEA:15817]

Pathway: pyridoxal 5'-phosphate salvage (cofactor metabolism) in Actinokineospora alba.
